Organism: Aeromonas cavernicola. Proteins placed by automatic annotation (unreviewed entries).

Sub-pathway: 2-hydroxy-3-oxobutyl phosphate from D-ribulose 5-phosphate
Step 1 of 1: 3,4-dihydroxy-2-butanone-4-phosphate synthase (EC 4.1.99.12). Genes: ribB (CUC53_12515, A0A2H9U308)
  D-ribulose 5-phosphate = (2S)-2-hydroxy-3-oxobutyl phosphate + formate + H(+) [RHEA:18457]

Sub-pathway: 5-amino-6-(D-ribitylamino)uracil from GTP
Step 1 of 4: GTP cyclohydrolase II (EC 3.5.4.25). Genes: ribA (CUC53_11390, A0A2H9U3M5)
  GTP + 4 H2O = 2,5-diamino-6-hydroxy-4-(5-phosphoribosylamino)-pyrimidine + formate + 2 phosphate + 3 H(+) [RHEA:23704]
Step 2 of 4: diaminohydroxyphosphoribosylaminopyrimidine deaminase (EC 3.5.4.26); 5-amino-6-(5-phosphoribosylamino)uracil reductase (EC 1.1.1.193). Genes: ribD (CUC53_12505, A0A2H9U355)
  2,5-diamino-6-hydroxy-4-(5-phosphoribosylamino)-pyrimidine + H2O + H(+) = 5-amino-6-(5-phospho-D-ribosylamino)uracil + NH4(+) [RHEA:21868]
  5-amino-6-(5-phospho-D-ribitylamino)uracil + NADP(+) = 5-amino-6-(5-phospho-D-ribosylamino)uracil + NADPH + H(+) [RHEA:17845]

Sub-pathway: riboflavin from 2-hydroxy-3-oxobutyl phosphate and 5-amino-6-(D-ribitylamino)uracil
Step 1 of 2: 6,7-dimethyl-8-ribityllumazine synthase (EC 2.5.1.78). Genes: ribH (CUC53_12525, A0A2H9U339)
  (2S)-2-hydroxy-3-oxobutyl phosphate + 5-amino-6-(D-ribitylamino)uracil = 6,7-dimethyl-8-(1-D-ribityl)lumazine + phosphate + 2 H2O + H(+) [RHEA:26152]

Pathway: riboflavin biosynthesis (cofactor biosynthesis) in Aeromonas cavernicola.
